MapMan bin: Lipid metabolism > sphingolipid biosynthesis > glycosylinositol phosphorylceramide (GIPC) biosynthesis > GIPC mannosyltransferase (GMT1)
Species: Eragrostis curvula
Database: MapMan bin assignment (PLAZA 5.0)
Identifier: 5.4.14.3
Parent bin: Lipid metabolism > sphingolipid biosynthesis > glycosylinositol phosphorylceramide (GIPC) biosynthesis

Genes assigned to this bin (2):
- EJB05_41047
- EJB05_41058
